Protein homeostasis > ubiquitin-proteasome system > 26S proteasome > 19S regulatory particle > non-ATPase components > regulatory component RPN7
Saccharum spontaneum, MapMan bin assignment (PLAZA 5.0)

Identifier: 19.2.5.2.2.6
Parent bin: Protein homeostasis > ubiquitin-proteasome system > 26S proteasome > 19S regulatory particle > non-ATPase components

Genes assigned to this bin (9):
- Sspon.05G0037910-1D
- Sspon.04G0008920-2B
- Sspon.05G0025010-1B
- Sspon.04G0008920-4D
- Sspon.04G0008920-1A
- Sspon.04G0008920-2P
- Sspon.04G0008920-3C
- Sspon.04G0008920-3P
- Sspon.04G0008920-1P
